A KEGG organism pathway
Organism: Bacteroides nordii (Prokaryotes > Bacteria > Bacteroidota > Bacteroides)
Genes are placed on KEGG's reference pathway by orthology. The organism may not use every step.

## Reactions
- Succinate + Quinone => Fumarate + Hydroquinone. Quinone + Succinate <=> Hydroquinone + Fumarate (R02164, EC 1.3.5.1). Catalysed by succinate dehydrogenase flavoprotein subunit: K8P02_17720; succinate dehydrogenase iron-sulfur subunit: K8P02_17725; succinate dehydrogenase cytochrome b subunit: K8P02_17715.
- Ubiquinone + NADH + H+ => Ubiquinol + NAD+. Ubiquinone + NADH + H+ + 4 H+ <=> Ubiquinol + NAD+ + 4 H+ (R11945, EC 7.1.1.2). Catalysed by NADH-quinone oxidoreductase subunit H: nuoH (K8P02_00785); NADH-quinone oxidoreductase subunit I: K8P02_00780; NADH-quinone oxidoreductase subunit J: K8P02_00775; NADH-quinone oxidoreductase subunit K: nuoK (K8P02_00770); NADH-quinone oxidoreductase subunit L: nuoL (K8P02_00765); NADH-quinone oxidoreductase subunit M: K8P02_00760; NADH-quinone oxidoreductase subunit N: K8P02_00755.

## Other genes on the map
- K8P02_00805: NADH-quinone oxidoreductase subunit
- K8P02_00800: NADH-quinone oxidoreductase subunit
- K8P02_00790: NADH-quinone oxidoreductase subunit
- K8P02_07845: NAD(P)/FAD-dependent oxidoreductase [K03885; EC 1.6.5.9]
- K8P02_09090: cytochrome ubiquinol oxidase subunit I [K00425; EC 7.1.1.7]
- cydB (K8P02_09085): cytochrome d ubiquinol oxidase subunit II [K00426; EC 7.1.1.7]
- atpA (K8P02_09370): F0F1 ATP synthase subunit alpha [K02111; EC 7.1.2.2, 7.2.2.1]
- atpD (K8P02_09405): F0F1 ATP synthase subunit beta [K02112; EC 7.1.2.2, 7.2.2.1]
- K8P02_09365: F0F1 ATP synthase subunit gamma [K02115]
- K8P02_09375: F0F1 ATP synthase subunit delta [K02113]
- atpC (K8P02_09400): ATP synthase F1 subunit epsilon [K02114]
- atpB (K8P02_09390): F0F1 ATP synthase subunit [K02108]
- atpF (K8P02_09380): F0F1 ATP synthase subunit [K02109]
- atpE (K8P02_09385): ATP synthase F0 subunit [K02110]

Name of this pathway: Oxidative phosphorylation - Bacteroides nordii
KEGG pathway bno00190
Class: Metabolism > Energy metabolism

## Modules complete in this genome
- F-type ATPase, prokaryotes and chloroplasts (M00157)
